Polypeptide chain elongation in Lactobacillus johnsonii N6.2

Class: Protein biosynthesis. Proteins placed by automatic annotation (unreviewed entries).

Other members. Genes: efp (T285_03565, A0A7D9N5Z7), efp (T285_08075, A0A7D9N7S5)
